L-valine biosynthesis in Nitrosococcus watsonii C-113

Class: Amino-acid biosynthesis. Proteins placed by automatic annotation (unreviewed entries).

Sub-pathway: L-valine from pyruvate
Step 1 of 4: acetolactate synthase (EC 2.2.1.6). Genes: Nwat_0614 (D8KB36), Nwat_0615 (D8KB37)
  2 pyruvate + H(+) = (2S)-2-acetolactate + CO2 [RHEA:25249]
Step 2 of 4: ketol-acid reductoisomerase (NADP(+)) (EC 1.1.1.86); ketol-acid reductoisomerase [NAD(P)(+)] (EC 1.1.1.383). Genes: ilvC (Nwat_0616, D8KB38)
  (2R)-2,3-dihydroxy-3-methylbutanoate + NADP(+) = (2S)-2-acetolactate + NADPH + H(+) [RHEA:22068]
  (2R,3R)-2,3-dihydroxy-3-methylpentanoate + NADP(+) = (S)-2-ethyl-2-hydroxy-3-oxobutanoate + NADPH + H(+) [RHEA:13493]
Step 3 of 4: dihydroxy-acid dehydratase (EC 4.2.1.9). Genes: ilvD (Nwat_1799, D8K6Y1)
  (2R)-2,3-dihydroxy-3-methylbutanoate = 3-methyl-2-oxobutanoate + H2O [RHEA:24809]
  (2R,3R)-2,3-dihydroxy-3-methylpentanoate = (S)-3-methyl-2-oxopentanoate + H2O [RHEA:27694]
Step 4 of 4: branched-chain-amino-acid transaminase (EC 2.6.1.42). Genes: ilvE (Nwat_0125, D8K8A8)
  L-valine + 2-oxoglutarate = 3-methyl-2-oxobutanoate + L-glutamate [RHEA:24813]
  L-leucine + 2-oxoglutarate = 4-methyl-2-oxopentanoate + L-glutamate [RHEA:18321]
  L-isoleucine + 2-oxoglutarate = (S)-3-methyl-2-oxopentanoate + L-glutamate [RHEA:24801]
